# Naphthalene degradation - Oricola thermophila
KEGG pathway orm00626
Organism: Oricola thermophila (Prokaryotes > Bacteria > Alphaproteobacteria > Oricola)
Derived from the reference map by orthology, which does not show that the pathway is active here.
Class: Metabolism > Xenobiotics biodegradation and metabolism

## Reactions
1-Hydroxymethylnaphthalene => 1-Naphthaldehyde. 1-Hydroxymethylnaphthalene + NAD+ <=> 1-Naphthaldehyde + NADH + H+ (R06917, EC 1.1.1.1). Catalysed by S-(hydroxymethyl)glutathione dehydrogenase / alcohol dehydrogenase: HTY61_01025, HTY61_04505.
(2-Naphthyl)methanol => 2-Naphthaldehyde. (2-Naphthyl)methanol + NAD+ <=> 2-Naphthaldehyde + NADH + H+ (R06927, EC 1.1.1.1). Catalysed by S-(hydroxymethyl)glutathione dehydrogenase / alcohol dehydrogenase: HTY61_01025, HTY61_04505.
